MapMan bin: Coenzyme metabolism > prenylquinone biosynthesis > plastoquinone biosynthesis > homogentisate solanesyltransferase (HST)
Species: Aquilegia oxysepala
Database: MapMan bin assignment (PLAZA 5.0)
Identifier: 7.8.4.1
Parent bin: Coenzyme metabolism > prenylquinone biosynthesis > plastoquinone biosynthesis

Genes assigned to this bin (1):
- Aqoxy2G00538
